Organism: Daucus carota
Source: MapMan bin assignment (PLAZA 5.0)

Genes assigned to this bin (1):
- DCAR_014548

MapMan bin: RNA biosynthesis > organelle machinery > RNA polymerase activities > plastid-encoded RNA polymerase (PEP) complex > regulatory co-factor components > component TAC7
Identifier: 15.6.1.2.3.2
Parent bin: RNA biosynthesis > organelle machinery > RNA polymerase activities > plastid-encoded RNA polymerase (PEP) complex > regulatory co-factor components
